5-phospho-alpha-D-ribose 1-diphosphate biosynthesis in Pseudoalteromonas peptidolytica F12-50-A1

Class: Metabolic intermediate biosynthesis. Proteins placed by automatic annotation (unreviewed entries).

Sub-pathway: 5-phospho-alpha-D-ribose 1-diphosphate from D-ribose 5-phosphate (route I)
Step 1 of 1: ribose-phosphate diphosphokinase (EC 2.7.6.1). Genes: prsA (PPEP_a2060, A0A8I0MYA8)
  D-ribose 5-phosphate + ATP = 5-phospho-alpha-D-ribose 1-diphosphate + AMP + H(+) [RHEA:15609]

Not placed at a step:
Member: phosphopentomutase (EC 5.4.2.7). Genes: deoB (PPEP_b1100, A0A8I0MZT5)
  alpha-D-ribose 1-phosphate = D-ribose 5-phosphate [RHEA:18793]
  2-deoxy-alpha-D-ribose 1-phosphate = 2-deoxy-D-ribose 5-phosphate [RHEA:27658]
